Flagellar assembly - Abyssibius alkaniclasticus
KEGG pathway aalk02040
Organism: Abyssibius alkaniclasticus (Prokaryotes > Bacteria > Alphaproteobacteria > Abyssibius)
The steps and any description are KEGG's general ones. This genome's genes are matched to them by orthology.
Only part of this genome's gene assignments is listed here.
Class: Cellular Processes > Cell motility

## Genes
* flgA (LGT41_0003140): flagellar basal body P-ring formation protein FlgA [K02386]
* flgC (LGT41_0003115): flagellar basal-body rod protein FlgC [K02388]
* flgD (LGT41_0003065): flagellar basal-body rod modification protein FlgD [K02389]
* flgG (LGT41_0003135): flagellar basal-body rod protein FlgG [K02392]
* flgK (LGT41_0003000): flagellar hook-associated protein 1 [K02396]
* flhA (LGT41_0006205): flagellar biosynthesis protein FlhA [K02400]
* fliE (LGT41_0003120): flagellar hook-basal body complex protein FliE [K02408]
* fliF (LGT41_0003035): flagellar M-ring protein FliF [K02409]
* LGT41_0013550: hypothetical protein [K02410]
* LGT41_0003105: FliI/YscN family ATPase [K02412; EC 7.4.2.8]
* LGT41_0003025: FliM/FliN family flagellar motor switch protein [K02417]
* fliP (LGT41_0003020): flagellar biosynthesis protein FliP [K02419]
* motA (LGT41_0003055): flagellar motor stator protein MotA [K02556]
* LGT41_0002990: chemotaxis protein MotB [K02557]
* rpoD (LGT41_0015270): RNA polymerase primary sigma factor [K03086]
* rpoN (LGT41_0003650): RNA polymerase sigma-54 factor [K03092]
